A pathway in Canis familiaris.

Interactions (the order is not curated; it follows the arrows of the diagram):
1. Cell stress (UV-light, heat), proinflammatory cytokines growth factors -> MAP3K1
2. MAP3K1 -> MAP2K6
3. Proinflammatory cytokines, oxidative stress, UV light, Bacterial products e.g. LPS -> CHUK:IKBKB:IKBKG complex
4. CHUK:IKBKB:IKBKG complex -> NFKB1:RELA:NFKBIA complex
5. NFKB1:RELA:NFKBIA complex -> NFKBIA {P}
6. NFKB1:RELA:NFKBIA complex -> RELA:NFKB1 complex
7. TGFB receptor activation -> SMAD3 {P}
8. SMAD3 {P} -> SMAD4:SMAD3 {P} complex
9. SMAD4:SMAD3 {P} complex -> VDR:RXRA complex
10. VDR:RXRA complex -> SMAD4:SMAD3 {P} complex
11. T-cell receptor activation -> PPP3CA:PPP3R1 complex
12. PPP3CA:PPP3R1 complex -> NFATC1
13. Cortisol -> MED14:NR3C1:VDR complex
14. MED14:NR3C1:VDR complex stimulates DUSP1
15. DUSP1 -| MAPK14
16. MAPK14 -> IL6 and TNF expression inflammation, apoptosis, cell growth, cell differentiation
17. Vitamin D -> MED14:NR3C1:VDR complex
18. MAP2K3 -> MAPK14
19. NFATC1 {P} -> PPP3CA:PPP3R1 complex
20. RXRA:VDR complex stimulates NFKB1:RELA:NFKBIA complex
21. RXRA:VDR complex -| NFATC1
22. RXRA:VDR complex -| RELA:NFKB1 complex
23. DNA -> (IL6, TNF)

Also drawn, without a connecting line: IL6; TNF

Genes and proteins (22): NFKB1, CHUK, IKBKB, IKBKG, RELA, NFKBIA, IL6, TNF, RXRA, SMAD4, PPP3CA, PPP3R1, MAP2K3, SMAD3, NFATC1, DUSP1, MAPK14, MAP2K6, MAP3K1, VDR, MED14, NR3C1

Metabolites: Vitamin D, Cortisol

This is the pathway: Vitamin D in inflammatory diseases
Organism: Canis familiaris. WikiPathways WP4482.
This pathway was inferred from Homo sapiens pathway WP4482.gpml (WP4482_r136791) with a 100.0% conversion rate.
Classified as: vitamin D metabolic pathway; infectious disease pathway; inflammatory response pathway

Vitamin D in inflammatory diseases. 
Inhibition of the p38 MAP kinase pathway. Proinflammatory stimuli lead to p38MAP kinase phosphorylation and activation which subsequently induces expression of many proinflammatory proteins. MED14 is part of the mediator complex involved in the regulation of transcriptional initiation and it was found to form a complex with VDR and mediate ligand-dependent enhancement of transcription by the VDR. SMAD, NFAT and NFκB signaling and modulation of these signaling pathways by VDR/RXR.

Diagram labels: Calcineurin; Induction; Nucleus; DNA
References:
- Wöbke TK et al. (2014) Vitamin D in inflammatory diseases. Front Physiol. PMID 25071589
- Lawrence T (2009) The nuclear factor NF-kappaB pathwayin inflammation. Cold Spring Harb Perspect Biol. PMID 20457564